One subsystem of Pvulpinum (Penicillium-GEMs), a genome-scale metabolic model of Penicillium vulpinum: 7 reactions and 6 genes.
The model file names no subsystems; reactions are grouped by the subsystem or pathway that their identifiers have in BiGG, VMH, KEGG or MetaCyc, so a group may be only a fragment of its pathway.

1. no name ENZRXN3O-321
   (2R)-homocitrate → H2O + cis-homoaconitate  (CCO-CYTOSOL)
   Genes: PENSP8T00000008523

2. no name ENZRXN-15959
   H2O + cis-homoaconitate → (1R,2S)-homoisocitrate  (CCO-CYTOSOL)
   Genes: PENSP8T00000001813

3. no name ENZRXN-7009
   NAD+ + (1R,2S)-homoisocitrate → CO2 + NADH + 2-oxoadipate  (CCO-CYTOSOL)
   Genes: PENSP8T00000003552

4. no name ENZRXN-12878
   2-oxoglutarate + L-2-aminoadipate ⇌ 2-oxoadipate + L-glutamate  (CCO-CYTOSOL)

5. no name ENZRXN3O-368
   (S)-2-amino-6-oxohexanoate + L-glutamate + H+ + NADPH → H2O + L-saccharopine + NADP+  (CCO-CYTOSOL)
   Genes: PENSP8T00000006979

6. no name ENZRXN3O-1235
   NAD+ + L-saccharopine + H2O → 2-oxoglutarate + H+ + L-lysine + NADH  (CCO-CYTOSOL)
   Genes: PENSP8T00000002020

7. no name ENZRXN-582
   2-oxoglutarate + acetyl-CoA + H2O → H+ + (2R)-homocitrate + CoA  (CCO-CYTOSOL)
   Genes: PENSP8T00000009567

Subsystem: L-lysine biosynthesis IV